Organism: Calyptomena viridis. Proteins placed by automatic annotation (unreviewed entries).

Sub-pathway: UMP from uridine
Step 1 of 1: uridine/cytidine kinase (EC 2.7.1.48). Genes: Uckl1_0 (CALVIR_R11730, A0A851C8L3), Uck1 (CALVIR_R11385, A0A851CPR5), Uck2 (CALVIR_R12798, A0A851CVL5), Uckl1_1 (CALVIR_R00306, A0A851CYJ4)
  cytidine + ATP = CMP + ADP + H(+) [RHEA:24674]
  uridine + ATP = UMP + ADP + H(+) [RHEA:16825]

Sub-pathway: uracil from uridine (phosphorylase route)
Step 1 of 1: uridine phosphorylase (EC 2.4.2.3); pyrimidine-nucleoside phosphorylase (EC 2.4.2.2). Genes: Upp1 (CALVIR_R09834, A0A851CEP5)
  uridine + phosphate = alpha-D-ribose 1-phosphate + uracil [RHEA:24388]

Pathway: UMP biosynthesis via salvage pathway (pyrimidine metabolism) in Calyptomena viridis.
